Carbohydrate-active enzymes of one genome, by CAZy family (locus or protein name [GenBank protein]).
Glycoside Hydrolases (GH) in 122 proteins; GlycosylTransferases (GT) in 82 proteins; Polysaccharide Lyases (PL) in 6 proteins; Carbohydrate Esterases (CE) in 21 proteins; Auxiliary Activitys (AA) in 5 proteins; Carbohydrate-Binding Modules (CBM) in 92 proteins

GH1 (5): Micau_1665 [ADL45220.1]; Micau_4168 [ADL47681.1]; Micau_4705 [ADL48215.1]; Micau_5688 [ADL49193.1]; Micau_3096 [ADL46625.1]
GH2 (2): Micau_1222 [ADL44784.1]; Micau_1282 [ADL44844.1]
GH3 (4): Micau_1235 [ADL44797.1]; Micau_2232 [ADL45777.1]; Micau_3144 [ADL46673.1]; Micau_3640 [ADL47166.1]
GH5+CBM2 (2): Micau_1546 [ADL45104.1]; Micau_1708 [ADL45263.1]
GH6+CBM2 (1): Micau_0620 [ADL44187.1]
GH9+CBM3+CBM2 (1): Micau_1672 [ADL45227.1]
GH10 (2): Micau_3645 [ADL47171.1]; Micau_0282 (fragment) [ADL43850.1]
GH10+CBM13 (1): Micau_0285 (fragment) [ADL43853.1]
GH10+CBM13+GH62 (1): Micau_1673 [ADL45228.1]
GH10+CBM2 (2): Micau_3337 [ADL46865.1]; Micau_3684 [ADL47210.1]
GH11+CBM2 (1): Micau_3702 [ADL47228.1]
GH12+CBM2 (1): Micau_1146 [ADL44708.1]
GH13 (8): Micau_0767 [ADL44331.1]; Micau_2107 [ADL45652.1]; Micau_2993 [ADL46524.1]; Micau_4741 [ADL48250.1]; Micau_5045 [ADL48553.1]; Micau_5182 [ADL48689.1]; Micau_0772 [ADL44336.1]; Micau_2850 [ADL46384.1]
GH13+CBM20+CBM20 (1): Micau_3699 [ADL47225.1]
GH13+CBM41+CBM41+CBM48+GH13 (1): Micau_4260 [ADL47773.1]
GH15 (3): Micau_2199 [ADL45744.1]; Micau_4689 [ADL48199.1]; Micau_4957 [ADL48466.1]
GH16+CBM13 (1): Micau_3365 [ADL46893.1]
GH16+CBM6 (1): Micau_5186 [ADL48693.1]
GH18+CBM13 (1): Micau_2043 [ADL45589.1]
GH18+CBM5+CBM5 (1): Micau_5783 [ADL49288.1]
GH20 (1): Micau_4813 [ADL48322.1]
GH25 (2): Micau_0843 [ADL44407.1]; Micau_3578 [ADL47104.1]
GH26 (2): Micau_3637 [ADL47163.1]; Micau_6187 [ADL49680.1]
GH27+CBM13 (1): Micau_3680 [ADL47206.1]
GH31 (1): Micau_3146 [ADL46675.1]
GH33 (1): Micau_2667 [ADL46203.1]
GH36 (1): Micau_1711 [ADL45266.1]
GH39 (1): Micau_3919 [ADL47443.1]
GH42 (2): Micau_1715 [ADL45270.1]; Micau_3147 [ADL46676.1]
GH43 (1): Micau_3426 [ADL46954.1]
GH43+CBM13 (1): Micau_5198 [ADL48704.1]
GH43+CBM42 (3): Micau_2523 [ADL46062.1]; Micau_2567 [ADL46105.1]; Micau_2687 [ADL46223.1]
GH43+CBM6 (1): Micau_2688 [ADL46224.1]
GH43+CBM6+CBM2 (1): Micau_1958 [ADL45506.1]
GH51 (1): Micau_5626 [ADL49132.1]
GH51+CBM2 (1): Micau_3007 [ADL46538.1]
GH53 (1): Micau_1937 [ADL45485.1]
GH55 (1): Micau_0645 [ADL44210.1]
GH59+CBM13 (1): Micau_1959 [ADL45507.1]
GH63 (1): Micau_2778 [ADL46313.1]
GH64+CBM13 (1): Micau_3937 [ADL47461.1]
GH65 (2): Micau_0264 [ADL43832.1]; Micau_0543 [ADL44110.1]
GH67 (1): Micau_3921 [ADL47445.1]
GH81 (1): Micau_3342 [ADL46870.1]
GH87 (1): Micau_2988 [ADL46519.1]
GH87+CBM32+CBM32 (1): Micau_2994 [ADL46525.1]
GH95 (1): Micau_3142 [ADL46671.1]
GH95+CBM2 (1): Micau_2690 [ADL46226.1]
GH114 (1): Micau_1363 [ADL44925.1]
GH121 (1): Micau_3816 [ADL47340.1]
GH127 (1): Micau_3819 [ADL47343.1]
GH146+CBMnc+CBMnc (1): Micau_2566 [ADL46104.1]
GH176 (3): Micau_2058 [ADL45604.1]; Micau_5011 [ADL48519.1]; Micau_5713 [ADL49218.1]
GH184 (14): Micau_5879 [ADL49383.1]; Micau_2174 [ADL45719.1]; Micau_2831 [ADL46365.1]; Micau_3253 [ADL46782.1]; Micau_1047 [ADL44609.1]; Micau_1687 [ADL45242.1]; Micau_5127 [ADL48635.1]; Micau_3240 [ADL46769.1]; Micau_5671 [ADL49176.1]; Micau_2913 [ADL46447.1]; Micau_6097 [ADL49592.1]; Micau_1796 [ADL45348.1]; Micau_3254 [ADL46783.1]; Micau_4856 [ADL48365.1]
GHnc (5): Micau_4358 [ADL47871.1]; Micau_5635 [ADL49141.1]; Micau_2056 [ADL45602.1]; Micau_4187 [ADL47700.1]; Micau_0864 [ADL44428.1]
GHnc+CBM13 (1): Micau_3703 [ADL47229.1]
GHnc+CBM50 (1): Micau_3353 [ADL46881.1]
GT1 (12): Micau_2443 [ADL45983.1]; Micau_3159 [ADL46688.1]; Micau_3982 [ADL47505.1]; Micau_3986 [ADL47509.1]; Micau_4001 [ADL47524.1]; Micau_4004 [ADL47527.1]; Micau_4008 [ADL47531.1]; Micau_4012 [ADL47535.1]; Micau_4020 [ADL47543.1]; Micau_3708 [ADL47234.1]; Micau_3719 [ADL47245.1]; Micau_4009 [ADL47532.1]
GT2 (20): Micau_0528 [ADL44095.1]; Micau_1170 [ADL44732.1]; Micau_1171 [ADL44733.1]; Micau_1174 [ADL44736.1]; Micau_1952 [ADL45500.1]; Micau_2094 [ADL45639.1]; Micau_2218 [ADL45763.1]; Micau_2442 [ADL45982.1]; Micau_2622 [ADL46158.1]; Micau_2815 [ADL46349.1]; Micau_2841 [ADL46375.1]; Micau_2974 [ADL46505.1]; Micau_3131 [ADL46660.1]; Micau_3638 [ADL47164.1]; Micau_3724 [ADL47250.1]; Micau_3947 [ADL47471.1]; Micau_4502 [ADL48015.1]; Micau_6162 [ADL49655.1]; Micau_6176 [ADL49669.1]; Micau_5349 [ADL48855.1]
GT4 (24): Micau_0946 [ADL44510.1]; Micau_2257 [ADL45801.1]; Micau_2088 [ADL45633.1]; Micau_2089 [ADL45634.1]; Micau_2093 [ADL45638.1]; Micau_2109 [ADL45654.1]; Micau_2116 [ADL45661.1]; Micau_2121 [ADL45666.1]; Micau_2222 [ADL45767.1]; Micau_2414 [ADL45958.1]; Micau_2872 [ADL46406.1]; Micau_3401 [ADL46929.1]; Micau_3613 [ADL47139.1]; Micau_4189 [ADL47702.1]; Micau_4553 [ADL48065.1]; Micau_5210 [ADL48716.1]; Micau_5263 [ADL48769.1]; Micau_5680 [ADL49185.1]; Micau_5975 [ADL49478.1]; Micau_6194 [ADL49687.1]; Micau_1173 [ADL44735.1]; Micau_2120 [ADL45665.1]; Micau_2711 [ADL46247.1]; Micau_2848 [ADL46382.1]
GT9 (3): Micau_0470 [ADL44037.1]; Micau_2220 [ADL45765.1]; Micau_2226 [ADL45771.1]
GT20 (2): Micau_4541 [ADL48053.1]; Micau_4956 [ADL48465.1]
GT26 (1): Micau_0092 [ADL43661.1]
GT28 (2): Micau_4473 [ADL47986.1]; Micau_3396 [ADL46924.1]
GT39 (1): Micau_0737 [ADL44301.1]
GT51 (6): Micau_4961 [ADL48470.1]; Micau_3350 [ADL46878.1]; Micau_4230 [ADL47743.1]; Micau_5144 [ADL48652.1]; Micau_5927 [ADL49430.1]; Micau_6271 [ADL49764.1]
GT60 (1): Micau_3850 [ADL47374.1]
GT81 (1): Micau_2873 [ADL46407.1]
GT87 (3): Micau_1198 [ADL44760.1]; Micau_1488 [ADL45046.1]; Micau_6251 [ADL49744.1]
GT119 (2): Micau_4474 [ADL47987.1]; Micau_0097 [ADL43666.1]
GTnc (3): Micau_0471 [ADL44038.1]; Micau_2090 [ADL45635.1]; Micau_6179 + Micau_6178 [ADL49671.1]
PL1 (2): Micau_2999 [ADL46530.1]; Micau_3552 [ADL47079.1]
PL9 (1): Micau_3625 [ADL47151.1]
CE1 (1): Micau_4610 [ADL48122.1]
CE1+CBM2 (2): Micau_2972 [ADL46503.1]; Micau_3729 [ADL47255.1]
CE3+CBM13 (1): Micau_1957 (fragment) [ADL45505.1]
CE3+CBM2 (1): Micau_1324 [ADL44886.1]
CE4 (4): Micau_0240 [ADL43808.1]; Micau_3395 [ADL46923.1]; Micau_5155 [ADL48663.1]; Micau_5721 [ADL49226.1]
CE4+CBM2 (1): Micau_6007 [ADL49509.1]
CE4+GT2 (1): Micau_5224 [ADL48730.1]
CE7 (3): Micau_2679 [ADL46215.1]; Micau_3392 [ADL46920.1]; Micau_3915 [ADL47439.1]
CE9 (1): Micau_5780 [ADL49285.1]
CE14 (3): Micau_0932 [ADL44496.1]; Micau_2692 [ADL46228.1]; Micau_5323 [ADL48829.1]
CEnc+CBM2 (2): Micau_1960 [ADL45508.1]; Micau_2689 [ADL46225.1]
AA10 (1): Micau_1039 [ADL44601.1]
AA10+CBM12 (1): lytic chitin monooxygenase 10C (MaLPMO10C; Micau_3008) [ADL46539.1]
AA10+CBM2 (3): Micau_1630 [ADL45185.1]; Micau_3953 [ADL47477.1]; Micau_4255 [ADL47768.1]
CBM2 (7): Micau_1936 [ADL45484.1]; Micau_1946 [ADL45494.1]; Micau_3813 [ADL47337.1]; Micau_3814 [ADL47338.1]; Micau_3825 [ADL47349.1]; Micau_5197 [ADL48703.1]; Micau_5607 [ADL49113.1]
CBM2+CE8 (1): Micau_3624 [ADL47150.1]
CBM2+GH18 (2): chitinase (MaChi1; Micau_4514) [ADL48027.1]; Micau_5185 [ADL48692.1]
CBM2+GH30 (1): Micau_3000 [ADL46531.1]
CBM2+GH48 (1): Micau_4167 [ADL47680.1]
CBM2+GH5 (1): Micau_2979 [ADL46510.1]
CBM2+GH5+CBM46 (1): Micau_0727 [ADL44291.1]
CBM2+GH6 (1): Micau_5066 [ADL48574.1]
CBM2+GH62 (1): Micau_3001 [ADL46532.1]
CBM2+PL1 (1): Micau_3623 [ADL47149.1]
CBM2+PL11 (1): Micau_4398 [ADL47911.1]
CBM2+PL9 (1): Micau_2574 [ADL46112.1]
CBM4+GH9+CBM2 (1): Micau_2188 [ADL45733.1]
CBM6+CBM13 (2): Micau_4776 [ADL48285.1]; Micau_4777 [ADL48286.1]
CBM12+GH18 (1): Micau_3094 [ADL46623.1]
CBM13 (4): Micau_1051 [ADL44613.1]; Micau_2524 [ADL46063.1]; Micau_3698 [ADL47224.1]; Micau_1956 (fragment) [ADL45504.1]
CBM13+GH43 (2): Micau_3817 [ADL47341.1]; Micau_2522 [ADL46061.1]
CBM13+GH43+CBM91 (1): Micau_3672 [ADL47198.1]
CBM13+GH62 (1): Micau_5990 [ADL49492.1]
CBM25+CBM25+GH13 (1): Micau_4631 [ADL48143.1]
CBM32 (1): Micau_3307 [ADL46835.1]
CBM32+CBM32+CBM32+GH87 (1): Micau_2995 [ADL46526.1]
CBM48+GH13 (3): Micau_2106 [ADL45651.1]; Micau_2849 [ADL46383.1]; Micau_2851 [ADL46385.1]
CBM63 (1): expansin (MaEX;Micau_1184) [ADL44746.1]
CBM92+CBM92 (1): Micau_6278 [ADL49771.1]
CBMnc (2): Micau_1618 [ADL45173.1]; Micau_1634 [ADL45189.1]
CBMnc+CBMnc (1): Micau_6188 [ADL49681.1]

Together, these records describe Micromonospora aurantiaca ATCC 27029.